Organism: Candidatus Puniceispirillum marinum IMCC1322, genome GCF_000024465.1 (Alphaproteobacteria); 6 of 6 orthologous groups of one pathway present.

- GdhA, Glutamate dehydrogenase (COG0334; EC 1.4.1.2;EC 1.4.1.4): SAR116_RS02340 (WP_041861065.1, 466 aa)
- GlnA, Glutamine synthetase (COG0174; EC 6.3.1.2): SAR116_RS00520 (WP_013044979.1, 469 aa), SAR116_RS00555 (WP_013044986.1, 455 aa), SAR116_RS08805 (WP_013046577.1, 435 aa), SAR116_RS10420 (WP_013046900.1, 454 aa), SAR116_RS10460 (WP_013046908.1, 446 aa)
- GltB1, Glutamate synthase domain 1 (COG0067; EC 1.4.1.13): SAR116_RS06315 (WP_013046110.1, 1515 aa), SAR116_RS08820 (WP_041861350.1, 298 aa)
- GltB2, Glutamate synthase domain 2 (COG0069; EC 1.4.1.13): SAR116_RS06315 (WP_013046110.1, 1515 aa), SAR116_RS08810 (WP_013046578.1, 446 aa)
- GltB3, Glutamate synthase domain 3 (COG0070; EC 1.4.1.13): SAR116_RS06315 (WP_013046110.1, 1515 aa), SAR116_RS08815 (WP_041860879.1, 227 aa)
- GltD, NADPH-dependent glutamate synthase small chain (COG0493; EC 1.4.1.13): SAR116_RS06320 (WP_013046111.1, 483 aa)

Pathway or system: Glutamine biosynthesis.
